isoprene biosynthesis II (engineered) in Pylaiella littoralis
Subsystem of phaeogem Pylaiella littoralis, a genome-scale metabolic model of Pylaiella littoralis. It holds 7 reactions and 18 genes.

1. (R)-Mevalonate:NADP+ oxidoreductase (CoA acylating)
   2 NADP+ + coenzyme A + (R)-mevalonate ⇌ 2 H+ + 2 NADPH + (S)-3-hydroxy-3-methylglutaryl-CoA  (cytosol)
   Genes: P_littoralis_Contig70_53_1

2. (S)-3-Hydroxy-3-methylglutaryl-CoA acetoacetyl-CoA-lyase
   acetoacetyl-CoA + H2O + acetyl-CoA ⇌ H+ + coenzyme A + (S)-3-hydroxy-3-methylglutaryl-CoA  (cytosol)
   Genes: (P_littoralis_Contig1091_10_3) or (P_littoralis_Contig121_49_13) or (P_littoralis_Contig686_23_1) or (P_littoralis_Contig1091_10_3 and P_littoralis_Contig121_49_13) or (P_littoralis_Contig1_391_49)

3. acetyl-CoA C-acetyltransferase
   2 acetyl-CoA ⇌ acetoacetyl-CoA + coenzyme A  (cytosol)
   Genes: (P_littoralis_Contig308_5_4) or (P_littoralis_Contig168_84_2) or (P_littoralis_Contig209_10_1) or (P_littoralis_Contig71_67_1) or (P_littoralis_Contig153_4_4)

4. ATP:(R)-mevalonate 5-phosphotransferase
   (R)-mevalonate + ATP ⇌ H+ + (R)-5-phosphomevalonate + ADP  (cytosol)
   Genes: P_littoralis_Contig497_41_2

5. ATP:(R)-5-phosphomevalonate phosphotransferase
   (R)-5-phosphomevalonate + ATP ⇌ (R)-mevalonate diphosphate + ADP  (cytosol)
   Genes: P_littoralis_Contig66_136_2

6. ATP:(R)-5-diphosphomevalonate carboxy-lyase (dehydrating)
   (R)-mevalonate diphosphate + ATP → 3-methylbut-3-en-1-yl diphosphate + CO2 + ADP + phosphate  (cytosol)
   Genes: (P_littoralis_Contig12_229_1) or (P_littoralis_Contig449_5_54) or (P_littoralis_Contig49_145_1)

7. Isopentenyl-diphosphate delta3-delta2-isomerase
   3-methylbut-3-en-1-yl diphosphate ⇌ prenyl diphosphate  (cytosol)
   Genes: (P_littoralis_Contig133_79_1) or (P_littoralis_Contig131_1_1) or (P_littoralis_Contig693_18_1)

Genes: P_littoralis_Contig70_53_1, P_littoralis_Contig308_5_4, P_littoralis_Contig168_84_2, P_littoralis_Contig209_10_1, P_littoralis_Contig71_67_1, P_littoralis_Contig153_4_4, P_littoralis_Contig12_229_1, P_littoralis_Contig449_5_54, P_littoralis_Contig49_145_1, P_littoralis_Contig1091_10_3, P_littoralis_Contig121_49_13, P_littoralis_Contig686_23_1, P_littoralis_Contig1_391_49, P_littoralis_Contig133_79_1, P_littoralis_Contig131_1_1, P_littoralis_Contig693_18_1, P_littoralis_Contig497_41_2, P_littoralis_Contig66_136_2